fatty acid salvage in Penicillium griseofulvum
Subsystem of Pgriseofulvum (Penicillium-GEMs), a genome-scale metabolic model of Penicillium griseofulvum. It holds 5 reactions and 8 genes.
The model file names no subsystems; reactions are grouped by the subsystem or pathway that their identifiers have in BiGG, VMH, KEGG or MetaCyc, so a group may be only a fragment of its pathway.

1. no name ENZRXN-20733
   ATP + CoA + decanoate → AMP + diphosphate + decanoyl-CoA  (CCO-CYTOSOL)
   Genes: KXG49181.1 or KXG50315.1

2. no name ENZRXN-21369
   an oxidized electron-transfer flavoprotein + decanoyl-CoA + H+ → trans-dec-2-enoyl-CoA + a reduced electron-transfer flavoprotein  (CCO-CYTOSOL)
   Genes: KXG52687.1

3. no name ENZRXN-20736
   H2O + trans-dec-2-enoyl-CoA → (S)-3-hydroxydecanoyl-CoA  (CCO-CYTOSOL)
   Genes: KXG54155.1

4. no name ENZRXN-20737
   NAD+ + (S)-3-hydroxydecanoyl-CoA → NADH + H+ + 3-oxodecanoyl-CoA  (CCO-CYTOSOL)
   Genes: KXG53351.1 or KXG53814.1

5. no name ENZRXN-20738
   3-oxodecanoyl-CoA + CoA → octanoyl-CoA + acetyl-CoA  (CCO-CYTOSOL)
   Genes: KXG46267.1 or KXG49380.1